Pyruvate metabolism in Lactobacillus heilongjiangensis DSM 28069
Subsystem of EMBL GEMs Lactobacillus heilongjiangensis DSM 28069, a genome-scale metabolic model of Lactobacillus heilongjiangensis DSM 28069. It holds 9 reactions and 11 genes.
The model file names no subsystems; reactions are grouped by the subsystem or pathway that their identifiers have in BiGG, VMH, KEGG or MetaCyc, so a group may be only a fragment of its pathway.

- Acetate + ATP <-> Acetyl phosphate + ADP in the cytosol. Acetate kinase (EC 2.7.2.15), encoded by WP_041498977.1 or WP_041499334.1.
- Acetyl-CoA + Phosphate <-> Acetyl phosphate + CoA in the cytosol. Phosphotransacetylase (EC 2.3.1.8), encoded by WP_041499354.1.
- Acetol + H+ + NADPH -> (S)-Propane-1,2-diol + NADP+ in the cytosol. Aldose reductase (acetol), no gene assigned.
- D-Lactate + NAD+ <-> H+ + NADH + Pyruvate in the cytosol. D-lactate dehydrogenase (EC 1.1.1.28), encoded by WP_041499205.1 or WP_041499207.1 or WP_041499443.1.
- H+ + H2O + 1.5 O2 + Phosphate + Pyruvate -> Acetyl phosphate + CO2 + 2 Hydrogen peroxide in the cytosol. Pyruvate Oxidase (2), encoded by WP_041501244.1.
- Acetate + Succinyl-CoA <-> Acetyl-CoA + Succinate in the cytosol. Succinyl-CoA:acetate CoA transferase (EC 2.8.3.18), no gene assigned.
- Acetaldehyde + CoA + NAD+ <-> Acetyl-CoA + H+ + NADH in the cytosol. Acetaldehyde dehydrogenase (acetylating) (EC 1.2.1.10), encoded by WP_041499332.1.
- Acetaldehyde + H+ + NADH -> Ethanol + NAD+ in the cytosol. Alcohol dehydrogenase  reverse rxn  acetaldehyde   ethanol (EC 1.1.1.71), encoded by WP_041501436.1 or WP_041501504.1.
- Ethanol + NAD+ <-> Acetaldehyde + H+ + NADH in the cytosol. Alcohol dehydrogenase (ethanol) (EC 1.1.1.71), encoded by WP_041500726.1 or WP_041501504.1.